Organism: Pelagerythrobacter rhizovicinus. Proteins placed by automatic annotation (unreviewed entries).

Sub-pathway: heme A from heme O
Step 1 of 1: heme a synthase (EC 1.17.99.9). Genes: ctaA (ETX26_12180, A0A4Q2KMK1)
  Fe(II)-heme o + 2 A + H2O = Fe(II)-heme a + 2 AH2 [RHEA:63388]

Pathway: heme A biosynthesis (porphyrin-containing compound metabolism) in Pelagerythrobacter rhizovicinus.
